A KEGG organism pathway
Organism: Oceanimonas sp. GK1 (Prokaryotes > Bacteria > other Gammaproteobacteria > Oceanimonas)
Projected from a reference pathway through KEGG orthologs, so not all of it need apply to this organism.

## Reaction sequence 1
(1) L-Glutamate => N-Acetyl-L-glutamate. Acetyl-CoA + L-Glutamate <=> CoA + N-Acetyl-L-glutamate (R00259, EC 2.3.1.1). Catalysed by amino-acid N-acetyltransferase: GU3_11950.
(2) N-Acetyl-L-glutamate => N-Acetyl-L-glutamate 5-phosphate. ATP + N-Acetyl-L-glutamate <=> ADP + N-Acetyl-L-glutamate 5-phosphate (R02649, EC 2.7.2.8). Catalysed by acetylglutamate kinase: GU3_00980.
(3) N-Acetyl-L-glutamate 5-phosphate => N-Acetyl-L-glutamate 5-semialdehyde. N-Acetyl-L-glutamate 5-semialdehyde + Orthophosphate + NADP+ <=> N-Acetyl-L-glutamate 5-phosphate + NADPH + H+ (R03443, EC 1.2.1.38). Catalysed by N-acetyl-gamma-glutamyl-phosphate reductase: argC (GU3_00985).
(4) N-Acetyl-L-glutamate 5-semialdehyde => N-Acetylornithine. N-Acetylornithine + 2-Oxoglutarate <=> N-Acetyl-L-glutamate 5-semialdehyde + L-Glutamate (R02283, EC 2.6.1.11). Catalysed by acetylornithine/N-succinyldiaminopimelate aminotransferase: argD (GU3_14255).
(5) N-Acetylornithine => L-Ornithine. N-Acetylornithine + H2O <=> Acetate + L-Ornithine (R00669, EC 3.5.1.16). Catalysed by acetylornithine deacetylase: GU3_00990.

## Reaction sequence 2
(1) Carbamoyl phosphate + L-Ornithine => L-Citrulline. Carbamoyl phosphate + L-Ornithine <=> Orthophosphate + L-Citrulline (R01398, EC 2.1.3.3). Catalysed by ornithine carbamoyltransferase: GU3_00975.
(2) L-Citrulline + L-Aspartate => N-(L-Arginino)succinate. ATP + L-Citrulline + L-Aspartate <=> AMP + Diphosphate + N-(L-Arginino)succinate (R01954, EC 6.3.4.5). Catalysed by argininosuccinate synthase: GU3_00970.
(3) N-(L-Arginino)succinate => L-Arginine + Fumarate. N-(L-Arginino)succinate <=> Fumarate + L-Arginine (R01086, EC 4.3.2.1). Catalysed by argininosuccinate lyase: GU3_00965.

## Reaction sequence 3 (genes listed for only part of it)
(1) Ammonia => L-Glutamine. ATP + L-Glutamate + Ammonia <=> ADP + Orthophosphate + L-Glutamine (R00253, EC 6.3.1.2). Catalysed by glutamine synthetase: GU3_00180, glnA (GU3_02690), GU3_12005, GU3_12010.
(2) L-Glutamine => Carbamoyl phosphate. 2 ATP + L-Glutamine + HCO3- + H2O <=> 2 ADP + Orthophosphate + L-Glutamate + Carbamoyl phosphate (R00575, EC 6.3.5.5). Catalysed by carbamoyl-phosphate synthase large subunit: carB (GU3_12290); carbamoyl-phosphate synthase small subunit: GU3_12295.
(3) Carbamoyl phosphate => L-Citrulline. Reaction R01398 (GU3_00975), as in step 1 of reaction sequence 2.
(4) L-Citrulline => N-(L-Arginino)succinate. Reaction R01954 (GU3_00970), as in step 2 of reaction sequence 2.
(5) N-(L-Arginino)succinate => L-Arginine. Reaction R01086 (GU3_00965), as in step 3 of reaction sequence 2.
(6) L-Arginine => CO2 + Ammonia. Reaction R13308. No gene is listed for this step.

## Further reactions
* N-Acetyl-L-citrulline => L-Citrulline. N-Acetyl-L-citrulline + H2O <=> Acetate + L-Citrulline (R09107, EC 3.5.1.16). Catalysed by acetylornithine deacetylase: GU3_00990.
* L-Glutamate <=> Ammonia. L-Glutamate + NAD+ + H2O <=> 2-Oxoglutarate + Ammonia + NADH + H+ (R00243, EC 1.4.1.2). Catalysed by glutamate dehydrogenase: GU3_10385.
* L-Glutamate <=> Ammonia. L-Glutamate + NADP+ + H2O <=> 2-Oxoglutarate + Ammonia + NADPH + H+ (R00248, EC 1.4.1.4). Catalysed by glutamate dehydrogenase (NADP+): GU3_02115.
* L-Glutamine => Ammonia. L-Glutamine + H2O <=> L-Glutamate + Ammonia (R00256, EC 3.5.1.2, 6.3.5.5). Catalysed by glutaminase: GU3_07005; carbamoyl-phosphate synthase large subunit: carB; carbamoyl-phosphate synthase small subunit: GU3_12295.
* Urea => Ammonia + HCO3-. Urea + 2 H2O <=> HCO3- + 2 Ammonia (R13420, EC 3.5.1.5). Catalysed by urease subunit alpha: ureC (GU3_08905); urease subunit beta: ureB (GU3_08900); urease subunit gamma: GU3_08895.
* 2-Oxoglutarate => L-Glutamate. L-Alanine + 2-Oxoglutarate <=> Pyruvate + L-Glutamate (R00258, EC 2.6.1.2). Catalysed by alanine-synthesizing transaminase: GU3_06655.

The pathway described above: Arginine biosynthesis - Oceanimonas sp. GK1
KEGG pathway oce00220
Class: Metabolism > Amino acid metabolism

## Modules complete in this genome
* Ornithine biosynthesis, glutamate => ornithine (M00028)
* Arginine biosynthesis, ornithine => arginine (M00844)
